Porphyrin metabolism - Actinobacillus lignieresii
KEGG pathway alig00860
Organism: Actinobacillus lignieresii (Prokaryotes > Bacteria > other Gammaproteobacteria > Actinobacillus)
The steps and any description are KEGG's general ones. This genome's genes are matched to them by orthology.
Class: Metabolism > Metabolism of cofactors and vitamins

[Heme biosynthesis, plants and bacteria, glutamate => heme (module M00121, complete in this genome)]
1) L-Glutamate => L-Glutamyl-tRNA(Glu). tRNA(Glu) + L-Glutamate + ATP <=> L-Glutamyl-tRNA(Glu) + Diphosphate + AMP (R05578, EC 6.1.1.17). Catalysed by glutamyl-tRNA synthetase: gltX (NCTC10568_01583).
2) L-Glutamyl-tRNA(Glu) => (S)-4-Amino-5-oxopentanoate. L-Glutamyl-tRNA(Glu) + NADPH + H+ <=> (S)-4-Amino-5-oxopentanoate + tRNA(Glu) + NADP+ (R04109, EC 1.2.1.70). Catalysed by glutamyl-tRNA reductase: hemA (NCTC10568_01115).
3) (S)-4-Amino-5-oxopentanoate => 5-Aminolevulinate. 5-Aminolevulinate <=> (S)-4-Amino-5-oxopentanoate (R02272, EC 5.4.3.8). Catalysed by glutamate-1-semialdehyde 2,1-aminomutase: hemL (NCTC10568_01910).
4) 5-Aminolevulinate => Porphobilinogen. 2 5-Aminolevulinate <=> Porphobilinogen + 2 H2O (R00036, EC 4.2.1.24). Catalysed by porphobilinogen synthase: hemB (NCTC10568_02384).
5) Porphobilinogen => Hydroxymethylbilane. 4 Porphobilinogen + H2O <=> Hydroxymethylbilane + 4 Ammonia (R00084, EC 2.5.1.61). Catalysed by hydroxymethylbilane synthase: hemC (NCTC10568_00291).
6) Hydroxymethylbilane => Uroporphyrinogen III. Hydroxymethylbilane <=> Uroporphyrinogen III + H2O (R03165, EC 4.2.1.75). Catalysed by uroporphyrinogen-III synthase: hemD (NCTC10568_00292).
7) Uroporphyrinogen III => Coproporphyrinogen III. Uroporphyrinogen III <=> Coproporphyrinogen III + 4 CO2 (R03197, EC 4.1.1.37). Catalysed by uroporphyrinogen decarboxylase: hemE (NCTC10568_00131).
8) Coproporphyrinogen III => Protoporphyrinogen IX. Coproporphyrinogen III + 2 S-Adenosyl-L-methionine <=> Protoporphyrinogen IX + 2 CO2 + 2 L-Methionine + 2 5'-Deoxyadenosine (R06895, EC 1.3.98.3). Catalysed by oxygen-independent coproporphyrinogen III oxidase: hemN_1 (NCTC10568_00339).
9) Protoporphyrinogen IX => Protoporphyrin. Protoporphyrinogen IX + 3 Quinone <=> Protoporphyrin + 3 Hydroquinone (R09489, EC 1.3.5.3). Catalysed by menaquinone-dependent protoporphyrinogen oxidase: hemG (NCTC10568_01950).
10) Protoporphyrin => Heme. Protoporphyrin + Fe2+ <=> Heme + 2 H+ (R00310, EC 4.98.1.1). Catalysed by protoporphyrin/coproporphyrin ferrochelatase: hemH (NCTC10568_02332).

[Siroheme biosynthesis, glutamyl-tRNA => siroheme (module M00846, complete in this genome)]
1) L-Glutamyl-tRNA(Glu) => (S)-4-Amino-5-oxopentanoate. Reaction R04109 (hemA), as in step 2 of module M00121.
2) (S)-4-Amino-5-oxopentanoate => 5-Aminolevulinate. Reaction R02272 (hemL), as in step 3 of module M00121.
3) 5-Aminolevulinate => Porphobilinogen. Reaction R00036 (hemB), as in step 4 of module M00121.
4) Porphobilinogen => Hydroxymethylbilane. Reaction R00084 (hemC), as in step 5 of module M00121.
5) Hydroxymethylbilane => Uroporphyrinogen III. Reaction R03165 (hemD), as in step 6 of module M00121.
6) Uroporphyrinogen III => Precorrin 2. 2 S-Adenosyl-L-methionine + Uroporphyrinogen III <=> 2 S-Adenosyl-L-homocysteine + Precorrin 2 (R03194, EC 2.1.1.107). Catalysed by uroporphyrin-III C-methyltransferase / precorrin-2 dehydrogenase / sirohydrochlorin ferrochelatase: cysG (NCTC10568_02233); uroporphyrin-III C-methyltransferase: hemX (NCTC10568_00293).
7) Precorrin 2 => Sirohydrochlorin. Precorrin 2 + NAD+ <=> Sirohydrochlorin + NADH + H+ (R03947, EC 1.3.1.76). Catalysed by uroporphyrin-III C-methyltransferase / precorrin-2 dehydrogenase / sirohydrochlorin ferrochelatase: cysG.
8) Sirohydrochlorin => Siroheme. Siroheme + 2 H+ <=> Fe2+ + Sirohydrochlorin (R02864, EC 4.99.1.4). Catalysed by uroporphyrin-III C-methyltransferase / precorrin-2 dehydrogenase / sirohydrochlorin ferrochelatase: cysG.

[Further reactions]
* Coproporphyrin III => Fe-coproporphyrin III. Fe-coproporphyrin III + 2 H+ <=> Coproporphyrin III + Fe2+ (R11329, EC 4.99.1.9). Catalysed by protoporphyrin/coproporphyrin ferrochelatase: hemH.
* Uroporphyrinogen I => Coproporphyrinogen I. Uroporphyrinogen I <=> Coproporphyrinogen I + 4 CO2 (R04972, EC 4.1.1.37). Catalysed by uroporphyrinogen decarboxylase: hemE.
* Heme => Biliverdin-IX-delta + Fe2+. Heme + 3 Reduced acceptor + 3 Oxygen <=> Biliverdin-IX-delta + CO + Fe2+ + 3 Acceptor + 3 H2O (R11816, EC 1.14.99.58). Catalysed by heme oxygenase (biliverdin-IX-beta and delta-forming): hugZ (NCTC10568_00245).
* Heme => Biliverdin-IX-beta + Fe2+. Heme + 3 Reduced acceptor + 3 Oxygen <=> Biliverdin-IX-beta + CO + Fe2+ + 3 Acceptor + 3 H2O (R11817, EC 1.14.99.58). Catalysed by heme oxygenase (biliverdin-IX-beta and delta-forming): hugZ.

[Modules complete in this genome]
* Heme biosynthesis, plants and bacteria, glutamate => heme (M00121)
* Siroheme biosynthesis, glutamyl-tRNA => siroheme (M00846)
